Target: MTOR
Organism: Homo sapiens
Evidence: text mining, prediction, high-throughput screens or automatic expansion of pathway diagrams; not curated as such by hand
Identifier: P42345
Protein name: Serine/threonine-protein kinase mTOR

Text-mined or predicted regulation:
1. INS (Insulin) acts on MTOR [REACH, Sparser; PMID 10779345, 15292249, 15479767, 20441792, 22944293, 23673367, 24316235, 30131696, 30678506, 30816192, 32440483, 32460884, 33732083]
2. GSK3B (Glycogen synthase kinase-3 beta) acts on MTOR [REACH; PMID 18577697, 28515679]
3. KITLG (Kit ligand) acts on MTOR [REACH; PMID 21799876, 25200751]
4. LIPG (Endothelial lipase) acts on MTOR [REACH, Sparser; PMID 26120590, 29234703]
5. RPS6 (Small ribosomal subunit protein eS6) acts on MTOR [REACH; PMID 29434604, 31921197]
6. SPP1 (Osteopontin) acts on MTOR [REACH, Sparser; PMID 20459645, 29580029]
7. TRERF1 (Transcriptional-regulating factor 1) acts on MTOR [REACH; PMID 25045214, 32635337]
8. ACSL4 (Long-chain-fatty-acid--CoA ligase 4) acts on MTOR [REACH; PMID 26536660]
9. APP (Amyloid-beta precursor protein) acts on MTOR [REACH, Sparser; PMID 28790888]
10. ATM (Serine-protein kinase ATM) acts on MTOR [REACH; PMID 27903966]
11. BDNF (Neurotrophic factor BDNF precursor form) acts on MTOR [REACH; PMID 23510079]
12. BMPR1A (Bone morphogenetic protein receptor type-1A) acts on MTOR [REACH; PMID 24145169]
13. CASZ1 (Zinc finger protein castor homolog 1) acts on MTOR [REACH; PMID 32487265]
14. CDK5 (Cyclin-dependent kinase 5) acts on MTOR [REACH; PMID 30612880]
15. CIP2A (Protein CIP2A) acts on MTOR [REACH; PMID 27144172]
16. COX5A (Cytochrome c oxidase subunit 5A, mitochondrial) acts on MTOR [REACH; PMID 28333151]
17. DEF6 (Differentially expressed in FDCP 6 homolog) acts on MTOR [REACH; PMID 24113176]
18. EIF1 (Eukaryotic translation initiation factor 1) acts on MTOR [Sparser; PMID 23273915]
19. F2 (Prothrombin) acts on MTOR [Sparser; PMID 23291002]
20. FGFR1 (Fibroblast growth factor receptor 1) acts on MTOR [REACH; PMID 19285959]
21. GCG (Pro-glucagon) acts on MTOR [REACH, Sparser; PMID 15292249]
22. GHRL (Appetite-regulating hormone) acts on MTOR [REACH, Sparser; PMID 26879868]
23. HGF (Hepatocyte growth factor) acts on MTOR [REACH; PMID 27147579]
24. HNF1A (Hepatocyte nuclear factor 1-alpha) acts on MTOR [REACH; PMID 25793983]
25. IGFBP5 (Insulin-like growth factor-binding protein 5) acts on MTOR [REACH; PMID 30482199]
26. IL6 (Interleukin-6) acts on MTOR [Sparser; PMID 27658964]
27. IL7 (Interleukin-7) acts on MTOR [REACH; PMID 29030115]
28. LEP (Leptin) acts on MTOR [REACH; PMID 24036423]
29. LHX2 (LIM/homeobox protein Lhx2) acts on MTOR [REACH; PMID 31724536]
30. MAP3K7 (Mitogen-activated protein kinase kinase kinase 7) acts on MTOR [Sparser; PMID 22898869]
31. METTL3 (N(6)-adenosine-methyltransferase catalytic subunit METTL3) acts on MTOR [REACH; PMID 33788967]
32. NAMPT (Nicotinamide phosphoribosyltransferase) acts on MTOR [REACH, Sparser; PMID 21329734]
33. NDUFB9 (NADH dehydrogenase [ubiquinone] 1 beta subcomplex subunit 9) acts on MTOR [REACH; PMID 26641458]
34. NF2 (Merlin) acts on MTOR [REACH; PMID 31978326]
35. PC (Pyruvate carboxylase, mitochondrial) acts on MTOR [REACH, Sparser; PMID 31454514]
36. PKD1 (Polycystin-1) acts on MTOR [Sparser; PMID 31819177]
37. PRF1 (Perforin-1) acts on MTOR [REACH, Sparser; PMID 25194338]
38. PRKD1 (Serine/threonine-protein kinase D1) acts on MTOR [Sparser; PMID 31819177]
39. PTK2 (Focal adhesion kinase 1) acts on MTOR [REACH; PMID 32286710]
40. PTK2B (Protein-tyrosine kinase 2-beta) acts on MTOR [RLIMS-P; PMID 11884412]
41. RAP1B (Ras-related protein Rap-1b) acts on MTOR [REACH; PMID 26844834]
42. RPS6KA3 (Ribosomal protein S6 kinase alpha-3) acts on MTOR [NetworKIN; PMID 17570479]
43. S100A8 (Protein S100-A8) acts on MTOR [Sparser; PMID 24670043]
44. S100A9 (Protein S100-A9) acts on MTOR [Sparser; PMID 24670043]
45. SF3B2 (Splicing factor 3B subunit 2) acts on MTOR [REACH; PMID 22415777]
46. SLC1A1 (Excitatory amino acid transporter 3) acts on MTOR [REACH; PMID 27231847]
47. SMAD6 (SMAD family member 6) acts on MTOR [REACH; PMID 24145169]
48. SMYD3 (Histone-lysine N-methyltransferase SMYD3) acts on MTOR [REACH; PMID 27626683]
49. SPINK1 (Serine protease inhibitor Kazal-type 1) acts on MTOR [REACH; PMID 30333494]
50. TDRG1 (Testis development-related protein 1) acts on MTOR [REACH; PMID 26855590]
51. TFAM (Transcription factor A, mitochondrial) acts on MTOR [REACH; PMID 28333151]
52. TNF (Tumor necrosis factor) acts on MTOR [REACH; PMID 30546074]
53. TNFAIP8 (Tumor necrosis factor alpha-induced protein 8) acts on MTOR [Sparser; PMID 33227392]
54. TNFSF13B (Tumor necrosis factor ligand superfamily member 13B) acts on MTOR [REACH; PMID 24206092]
55. TRIM63 (E3 ubiquitin-protein ligase TRIM63) acts on MTOR [REACH; PMID 23342114]
56. Signalling regulators without a cited paper, each acts on MTOR: SLC36A1, SLC38A9 [Sparser]
57. ATF4 (Cyclic AMP-dependent transcription factor ATF-4) induces transcription of MTOR [ExTRI; PMID 19439225]
58. CEBPA (CCAAT/enhancer-binding protein alpha) regulates transcription of MTOR [PAZAR, DoRothEA confidence D; PMID 20219941]
59. CEBPB (CCAAT/enhancer-binding protein beta) induces transcription of MTOR [ExTRI; PMID 19439225]
60. CTCF (Transcriptional repressor CTCF) regulates transcription of MTOR [PAZAR, DoRothEA confidence D; PMID 21795385]
61. ETS1 (Protein C-ets-1) regulates transcription of MTOR [PAZAR, DoRothEA confidence D; PMID 20019798]
62. MITF (Microphthalmia-associated transcription factor) regulates transcription of MTOR [PAZAR, DoRothEA confidence D; PMID 21258399]
63. PDX1 (Pancreas/duodenum homeobox protein 1) induces transcription of MTOR [ExTRI; PMID 15885879]
64. SPI1 (Transcription factor PU.1) induces transcription of MTOR [ExTRI, PAZAR, DoRothEA confidence D; PMID 19439225]
65. Transcription factors without a cited paper, each regulates transcription of MTOR: CEBPZ, IRF3 [ReMap, DoRothEA confidence D]; EGR1, ESR1, STAT1 [PAZAR, DoRothEA confidence D]; GABPA, NFYA, PBX3, SP1, SP2 [ENCODE-proximal]; MYC [RegNetwork, TRED, DoRothEA confidence D]
66. Phosphorylation at Thr36 by INS [REACH; PMID 10779345]
67. Phosphorylation at Thr308 by PDPK1 [REACH; PMID 20424120, 20587420, 22967108, 33260152]; PDK1 [REACH; PMID 29435164]; HGF [REACH; PMID 27147579]; HNF1A [REACH; PMID 25793983]; BDNF [REACH; PMID 23510079]
68. Phosphorylation at Ser1261 by RHEB [REACH; PMID 19487463]
69. Phosphorylation at Ser2159 by EGF [REACH, Sparser; PMID 34245780]
70. Phosphorylation at Thr2444 by RPS6KB1 [PhosphoNetworks]
71. Phosphorylation at Thr2446 by TDRG1 [REACH; PMID 26855590]
72. Phosphorylation at Ser2448 by INS [REACH, Sparser; PMID 15292249, 15479767, 20441792, 22944293, 23673367, 30678506, 30816192, 32440483, 32460884, 33732083]; MTOR [REACH, RLIMS-P, Sparser; PMID 18670866, 20089925, 20538043, 23691056, 24986086, 26775702, 29423932, 32487265, 33923895]; EIF4EBP1 [REACH, Sparser; PMID 18577697, 20577146, 28283035, 33671235]; RHEB [REACH, Sparser; PMID 18670866, 24244833]; EGF [REACH, Sparser; PMID 24273605, 33669811]; LIPG [REACH, Sparser; PMID 26120590, 29234703]; GSK3B [REACH; PMID 18577697, 28515679]; KITLG [REACH; PMID 21799876, 25200751]; TRERF1 [REACH; PMID 25045214, 32635337]; RPS6 [REACH; PMID 29434604, 31921197]; SPP1 [REACH, Sparser; PMID 20459645, 29580029]; ATM [REACH; PMID 27903966]; RICTOR [REACH; PMID 27329724]; S100A8 [Sparser; PMID 24670043]; S100A9 [Sparser; PMID 24670043]; TGFB1 [REACH; PMID 22815997]; HGF [REACH; PMID 27147579]; PIK3CA [REACH; PMID 23888070]; APP [REACH, Sparser; PMID 28790888]; COX5A [REACH; PMID 28333151]; TFAM [REACH; PMID 28333151]; PPARGC1A [REACH; PMID 28333151]; ACSL4 [REACH; PMID 26536660]; SPINK1 [REACH; PMID 30333494]; GCG [REACH, Sparser; PMID 15292249]; DEPTOR [REACH; PMID 31710966]; TNF [REACH; PMID 30546074]; SLC1A1 [REACH; PMID 27231847]; FGFR1 [REACH; PMID 19285959]; RAP1B [REACH; PMID 26844834]; CIP2A [REACH; PMID 27144172]; NDUFB9 [REACH; PMID 26641458]; TRIM63 [REACH; PMID 23342114]; SF3B2 [REACH; PMID 22415777]; BMPR1A [REACH; PMID 24145169]; SMAD6 [REACH; PMID 24145169]; PRKCA [REACH; PMID 18851840]; GHRL [REACH, Sparser; PMID 26879868]; SMYD3 [REACH; PMID 27626683]; CDK5 [REACH; PMID 30612880]; TSC2 [REACH; PMID 12781866]; PRF1 [REACH, Sparser; PMID 25194338]; NAMPT [REACH, Sparser; PMID 21329734]; IL2 [REACH; PMID 29030115]; IL7 [REACH; PMID 29030115]; CASZ1 [REACH; PMID 32487265]; ULK1 [REACH; PMID 31983283]; PC [REACH, Sparser; PMID 31454514]; NF2 [REACH; PMID 31978326]; IGFBP5 [REACH; PMID 30482199]; SIRT1 [REACH; PMID 31492861]; PTK2 [REACH; PMID 32286710]; LHX2 [REACH; PMID 31724536]; PTK2B [RLIMS-P; PMID 11884412]; EIF1 [Sparser; PMID 23273915]; F2 [Sparser; PMID 23291002]; IL6 [Sparser; PMID 27658964]; TNFAIP8 [Sparser; PMID 33227392]; PRKD1 [Sparser; PMID 31819177]; PKD1 [Sparser; PMID 31819177]; RPS6KA3 [KEA; PMID 17570479]; SLC38A9 [Sparser]; SLC36A1 [Sparser]
73. Phosphorylation at Ser2481 by INS [REACH; PMID 23673367, 24316235, 30131696]; RPS6KB1 [REACH; PMID 27852227, 28675026]; RICTOR [REACH, Sparser; PMID 27329724, 30506571]; RHEB [REACH; PMID 23272152, 25463011]; TDRG1 [REACH; PMID 26855590]; TNFSF13B [REACH; PMID 24206092]; DEF6 [REACH; PMID 24113176]; ATM [REACH; PMID 27903966]; RPTOR [REACH; PMID 27329724]; LEP [REACH; PMID 24036423]; METTL3 [REACH; PMID 33788967]; EGF [Sparser; PMID 29212252]; MAP3K7 [Sparser; PMID 22898869]; EIF4EBP1 [Sparser; PMID 20577146]; S100A8 [Sparser; PMID 24670043]; S100A9 [Sparser; PMID 24670043]; TGFB1 [Sparser; PMID 24670043]